3-deoxy-D-manno-octulosonate biosynthesis in Kineobactrum salinum

Class: Carbohydrate biosynthesis. Proteins placed by automatic annotation (unreviewed entries).

Sub-pathway: 3-deoxy-D-manno-octulosonate from D-ribulose 5-phosphate
Step 2 of 3: 3-deoxy-8-phosphooctulonate synthase (EC 2.5.1.55). Genes: kdsA (G3T16_01210, A0A6C0TWR8)
  D-arabinose 5-phosphate + phosphoenolpyruvate + H2O = 3-deoxy-alpha-D-manno-2-octulosonate-8-phosphate + phosphate [RHEA:14053]
